Organism: Daucus carota
Source: MapMan bin assignment (PLAZA 5.0)

Genes assigned to this bin (4):
DCAR_030329 DCAR_023507 DCAR_030331 DCAR_013115

MapMan bin: Phytohormone action > signalling peptides > NCRP (non-cysteine-rich-peptide) category > phytosulfokine activity > pythosulfokine peptide receptor (PSKR)
Identifier: 11.10.1.2.2
Parent bin: Phytohormone action > signalling peptides > NCRP (non-cysteine-rich-peptide) category > phytosulfokine activity
